16bestgem Ectocarpus crouaniorum 2c MALE: arsenate detoxification I
Organism: Ectocarpus crouaniorum
3 reactions and 7 genes.

- ATP [cytosol] + an arsenite-[ArsD arsenite metallochaperone] complex [cytosol] + 4 H2O [cytosol] → ADP [cytosol] + phosphate [cytosol] + arsenous acid [extracellular] + an [ArsD arsenite metallochaperone] [cytosol] + H+ [cytosol]. RXN-22366, encoded by (E_crouaniorum_2c_M_contig10_1120_1 and E_crouaniorum_2c_M_contig33_10232_1) or (E_crouaniorum_2c_M_contig4_12021_1) or (E_crouaniorum_2c_M_contig9_17505_1) or (E_crouaniorum_2c_M_contig10_1120_1) or (E_crouaniorum_2c_M_contig33_10232_1).
- arsenate + glutathione + a reduced glutaredoxin + 2 H+ → arsenous acid + a [glutaredoxin]-glutathione disulfide + H2O in the cytosol. arsenate reductase (glutaredoxin), encoded by (E_crouaniorum_2c_M_contig48_13549_1) or (E_crouaniorum_2c_M_contig56_15006_1) or (E_crouaniorum_2c_M_contig2_5550_1).
- arsenous acid + 3 glutathione → arsenic triglutathione + 3 H2O in the cytosol. RXN-21019, no gene assigned.

Genes: E_crouaniorum_2c_M_contig10_1120_1, E_crouaniorum_2c_M_contig33_10232_1, E_crouaniorum_2c_M_contig4_12021_1, E_crouaniorum_2c_M_contig9_17505_1, E_crouaniorum_2c_M_contig48_13549_1, E_crouaniorum_2c_M_contig56_15006_1, E_crouaniorum_2c_M_contig2_5550_1